Tricarboxylic acid cycle in Actinocatenispora rupis

Class: Carbohydrate metabolism. Proteins placed by automatic annotation (unreviewed entries).

Sub-pathway: (S)-malate from fumarate
Step 1 of 1: fumarate hydratase (EC 4.2.1.2). Genes: fumC (Aru02nite_60060, A0A8J3JER9)
  (S)-malate = fumarate + H2O [RHEA:12460]

Sub-pathway: isocitrate from oxaloacetate
Step 1 of 2: citrate synthase (unknown stereospecificity) (EC 2.3.3.16); citrate (Si)-synthase (EC 2.3.3.1). Genes: gltA2 (Aru02nite_03410, A0A8J3J011)
  oxaloacetate + acetyl-CoA + H2O = citrate + CoA + H(+) [RHEA:16845]
Step 2 of 2: aconitate hydratase (EC 4.2.1.3). Genes: acnA (Aru02nite_38540, A0A8J3NDI6)
  citrate = D-threo-isocitrate [RHEA:10336]

Sub-pathway: succinyl-CoA from 2-oxoglutarate (dehydrogenase route)
Step 1 of 1: dihydrolipoyllysine-residue succinyltransferase (EC 2.3.1.61); oxoglutarate dehydrogenase (succinyl-transferring) (EC 1.2.4.2). Genes: kgd (Aru02nite_14390, A0A8J3NB95)
  N(6)-[(R)-dihydrolipoyl]-L-lysyl-[protein] + succinyl-CoA = N(6)-[(R)-S(8)-succinyldihydrolipoyl]-L-lysyl-[protein] + CoA [RHEA:15213]
  N(6)-[(R)-lipoyl]-L-lysyl-[protein] + 2-oxoglutarate + H(+) = N(6)-[(R)-S(8)-succinyldihydrolipoyl]-L-lysyl-[protein] + CO2 [RHEA:12188]

Sub-pathway: succinate from succinyl-CoA (ligase route)
Step 1 of 1: succinate--CoA ligase (ADP-forming) (EC 6.2.1.5); succinate--CoA ligase (GDP-forming) (EC 6.2.1.4). Genes: sucC1 (Aru02nite_25860, A0A8J3J7R7), sucD (Aru02nite_25870, A0A8J3J947)
  succinate + ATP + CoA = succinyl-CoA + ADP + phosphate [RHEA:17661]
  GTP + succinate + CoA = succinyl-CoA + GDP + phosphate [RHEA:22120]

Not placed at a step:
Other members. Genes: Aru02nite_13160 (A0A8J3J1S5), Aru02nite_46880 (A0A8J3NFH4)
